Organism: Solanum tuberosum
Source: MapMan bin assignment (Mercator4 v7, UniTato)

Genes assigned to this bin (1):
- Soltu.DM.11G020760

MapMan bin: 12 > 1 > 4 > 3
Identifier: 12.1.4.3
Parent bin: Cell division > DNA replication > maturation
